Pathway: Aminobenzoate degradation - Psychrobacillus sp. AK 1817
KEGG pathway psyh00627
Organism: Psychrobacillus sp. AK 1817 (Prokaryotes > Bacteria > Bacilli > Psychrobacillus)
Projected from a reference pathway through KEGG orthologs, so not all of it need apply to this organism.
Class: Metabolism > Xenobiotics biodegradation and metabolism

Reactions:
4-Hydroxy-3-methoxy-benzaldehyde => Vanillate. 4-Hydroxy-3-methoxy-benzaldehyde + NAD+ + H2O <=> Vanillate + NADH + H+ (R05699, EC 1.2.1.67). Catalysed by vanillin dehydrogenase: D0S48_18450.
Crotonoyl-CoA => (S)-3-Hydroxybutanoyl-CoA. (S)-3-Hydroxybutanoyl-CoA <=> Crotonoyl-CoA + H2O (R03026, EC 4.2.1.17). Catalysed by enoyl-CoA hydratase: D0S48_01790.
